N-acetylmuramate degradation in Ruthenibacterium lactatiformans

Class: Amino-sugar metabolism. Proteins placed by automatic annotation (unreviewed entries).

Member: N-acetylmuramic acid 6-phosphate etherase (EC 4.2.1.126). Genes: murQ (TQ39_07030, A0A0D8J0E2)
  N-acetyl-D-muramate 6-phosphate + H2O = N-acetyl-D-glucosamine 6-phosphate + (R)-lactate [RHEA:26410]
